Protein modification > targeting peptide maturation > mitochondrion > targeting peptid degrading peptidase (PreP)
Oryza alta, MapMan bin assignment (PLAZA 5.0)

Identifier: 18.11.2.6
Parent bin: Protein modification > targeting peptide maturation > mitochondrion

Genes assigned to this bin (2):
- GWHGAZTO020926
- GWHGAZTO072534
